Organism: Brassica oleracea
Source: MapMan bin assignment (PLAZA 5.0)

Genes assigned to this bin (5):
BolC2t10263H, BolC2t10442H, BolC6t36444H, BolC9t55479H, BolC9t56479H

MapMan bin: Protein biosynthesis > ribosome biogenesis > large ribosomal subunit (LSU) > LSU proteome > component RPL9
Identifier: 17.1.2.1.8
Parent bin: Protein biosynthesis > ribosome biogenesis > large ribosomal subunit (LSU) > LSU proteome
